Gluconeogenesis in Berryella wangjianweii

Class: Carbohydrate biosynthesis. Proteins placed by automatic annotation (unreviewed entries).

Member: fructose-bisphosphatase (EC 3.1.3.11). Genes: glpX (HLV38_01930, A0A6M8J1Q1)
  beta-D-fructose 1,6-bisphosphate + H2O = beta-D-fructose 6-phosphate + phosphate [RHEA:11064]
Member: triose-phosphate isomerase (EC 5.3.1.1). Genes: tpiA (HLV38_02490, A0A6M8J616)
  D-glyceraldehyde 3-phosphate = dihydroxyacetone phosphate [RHEA:18585]
